Organism: Nonlabens arenilitoris. Proteins placed by automatic annotation (unreviewed entries).

Sub-pathway: UDP from UMP (UMPK route)
Step 1 of 1: UMP kinase (EC 2.7.4.22). Genes: pyrH (BST92_04065, A0A2S7U865)
  UMP + ATP = UDP + ADP [RHEA:24400]

Sub-pathway: CTP from UDP
Step 2 of 2: CTP synthase (glutamine hydrolyzing) (EC 6.3.4.2). Genes: pyrG (BST92_14665, A0A2S7UDS0)
  UTP + L-glutamine + ATP + H2O = CTP + L-glutamate + ADP + phosphate + 2 H(+) [RHEA:26426]
  UTP + NH4(+) + ATP = CTP + ADP + phosphate + 2 H(+) [RHEA:16597]
  L-glutamine + H2O = L-glutamate + NH4(+) [RHEA:15889]

Pathway: CTP biosynthesis via de novo pathway (pyrimidine metabolism) in Nonlabens arenilitoris.
